Bradi2g58020 targets
Brachypodium distachyon, PlantRegMap

Method: promoter motif matches that lie in conserved elements or pass the FunTFBS conservation filter

Targets with a functional binding site (FunTFBS) (2):
Bradi4g34410, Bradi5g25860

Targets with a motif in a conserved element (26):
Bradi1g05761 Bradi1g07970 Bradi1g21018 Bradi1g25795 Bradi1g54457 Bradi1g68330 Bradi1g70810 Bradi2g02330 Bradi2g08174 Bradi2g33050 Bradi2g44856 Bradi2g45950 Bradi2g49930 Bradi2g54970 Bradi3g21203 Bradi3g27266 Bradi3g29130 Bradi3g30480 Bradi3g39021 Bradi3g60446 Bradi4g00800 Bradi4g08055 Bradi4g09886 Bradi4g25028 Bradi4g42250
Bradi5g16127
